Organism: Candidatus Entotheonella gemina. Proteins placed by automatic annotation (unreviewed entries).

Sub-pathway: iminoaspartate from L-aspartate (dehydrogenase route)
Step 1 of 1: aspartate dehydrogenase (EC 1.4.1.21). Genes: nadX (ETSY2_15090, W4M8W6)
  L-aspartate + NAD(+) + H2O = oxaloacetate + NH4(+) + NADH + H(+) [RHEA:11788]
  L-aspartate + NADP(+) + H2O = oxaloacetate + NH4(+) + NADPH + H(+) [RHEA:11784]

Sub-pathway: iminoaspartate from L-aspartate (oxidase route)
Step 1 of 1: L-aspartate oxidase (EC 1.4.3.16). Genes: ETSY2_46605 (W4LE39)
  L-aspartate + O2 = iminosuccinate + H2O2 [RHEA:25876]

Sub-pathway: nicotinate D-ribonucleotide from nicotinate
Step 1 of 1: nicotinate phosphoribosyltransferase (EC 6.3.4.21). Genes: ETSY2_09165 (W4MDV5)
  5-phospho-alpha-D-ribose 1-diphosphate + nicotinate + ATP + H2O = nicotinate beta-D-ribonucleotide + ADP + phosphate + diphosphate [RHEA:36163]

Sub-pathway: deamido-NAD(+) from nicotinate D-ribonucleotide
Step 1 of 1: nicotinate-nucleotide adenylyltransferase (EC 2.7.7.18). Genes: ETSY2_31680 (W4M1D3), nadD (ETSY2_01685, W4MFG1)
  nicotinate beta-D-ribonucleotide + ATP + H(+) = deamido-NAD(+) + diphosphate [RHEA:22860]

Sub-pathway: quinolinate from L-kynurenine
Step 2 of 3: kynureninase (EC 3.7.1.3). Genes: kynU (ETSY2_32290, W4M0J8)
  L-kynurenine + H2O = anthranilate + L-alanine + H(+) [RHEA:16813]
  3-hydroxy-L-kynurenine + H2O = 3-hydroxyanthranilate + L-alanine + H(+) [RHEA:25143]

Not placed at a step:
Other members. Genes: ETSY2_47770 (W4LCG7), ETSY2_28595 (W4M4B2)

Pathway: NAD(+) biosynthesis (cofactor biosynthesis) in Candidatus Entotheonella gemina.
